MapMan bin: Cell cycle organisation > cell cycle control > cyclin-dependent regulation > cyclin activities > cyclin (CYCP)
Species: Hordeum vulgare
Database: MapMan bin assignment (PLAZA 5.0)
Identifier: 13.1.1.1.7
Parent bin: Cell cycle organisation > cell cycle control > cyclin-dependent regulation > cyclin activities

Genes assigned to this bin (7):
Horvu_MOREX_1H01G350800, Horvu_MOREX_1H01G392700, Horvu_MOREX_2H01G568200, Horvu_MOREX_2H01G596300, Horvu_MOREX_2H01G665500, Horvu_MOREX_6H01G094300, Horvu_MOREX_6H01G366800
